A KEGG organism pathway
Organism: Pseudochrobactrum algeriensis (Prokaryotes > Bacteria > Alphaproteobacteria > Pseudochrobactrum)
Derived from the reference map by orthology, which does not show that the pathway is active here.
Only part of this genome's gene assignments is listed here.

## Interactions and regulation (reference wiring, genes placed by orthology)
  Key: -> activation, -| inhibition, => induced expression, =| repressed expression, --- binding, -+- dissociation, ..> indirect effect, -/- lost interaction, ... state change.
  Sulfate/Thiosulfate is linked to the complex of KHQ08_02425 [cysA] + cysW + cysT + cysP (relation type not given)
  Orthophosphate is linked to the complex of KHQ08_17540 [pstB] + pstA + pstC + KHQ08_17525 [pstS] (relation type not given)
  Orthophosphoric monoester is linked to the complex of phnC + phnE + phnD (relation type not given)
  Lipopolysaccharide is linked to the complex of KHQ08_17970 [wzt] + KHQ08_17975 [wzm] (relation type not given)
  Alkanesulfonate is linked to KHQ08_03800 [ssuA] (relation type not given)
  Octopine/Nopaline is linked to the complex of KHQ08_03830 [occP] + KHQ08_03840 [occQ] + KHQ08_03835 [occM] + KHQ08_03825 [occT] (relation type not given)
  Spermidine/Putrescine is linked to the complex of KHQ08_01390 [potA]/KHQ08_03975 [potA] + KHQ08_01395 [potB]/KHQ08_03965 [potB] + KHQ08_01400 [potC]/KHQ08_03970 [potC] + KHQ08_01385 [potD]/KHQ08_03960 [potD] (relation type not given)
  Thiamine is linked to the complex of KHQ08_15105 [thiQ] + thiB (relation type not given)
  Fe3+ is linked to the complex of KHQ08_01330 [afuC] group (KHQ08_01330 [afuC], KHQ08_05830 [afuC], KHQ08_12715 [afuC], KHQ08_12880 [afuC], KHQ08_15895 [afuC]) + KHQ08_01325 [afuB] group (KHQ08_01325 [afuB], KHQ08_05835 [afuB], KHQ08_12720 [afuB], KHQ08_12875 [afuB], KHQ08_15905 [afuB]) + KHQ08_01025 [afuA] group (KHQ08_01025 [afuA], KHQ08_01305 [afuA], KHQ08_01320 [afuA], KHQ08_03130 [afuA], KHQ08_05825 [afuA], KHQ08_12725 [afuA], KHQ08_12885 [afuA], KHQ08_15900 [afuA]) (relation type not given)
  Molybdate is linked to the complex of modC + modB + modA (relation type not given)
  L-Cystine is linked to the complex of KHQ08_09275 [tcyC] + KHQ08_09280 [tcyB] + KHQ08_09285 [tcyA] (relation type not given)
  L-Amino acid is linked to the complex of KHQ08_07230 [aapP] + KHQ08_07225 [aapM] + KHQ08_07220 [aapQ] + KHQ08_07215 [aapJ] (relation type not given)
  Lipoprotein is linked to the complex of KHQ08_07790 [lolD] + KHQ08_07785 [lolC_E_F] (relation type not given)
  Putrescine is linked to the complex of KHQ08_04990 [potI] + KHQ08_04980 [potG] + KHQ08_04975 [potF] + KHQ08_04985 [potH] (relation type not given)
  Lipopolysaccharide is linked to the complex of lptB + lptG + lptF (relation type not given)
  Heme is linked to the complex of ccmA + ccmB + KHQ08_02370 [ccmC] (relation type not given)
  Maltose/Maltodextrin is linked to ugpC/KHQ08_10175 [msmX]/KHQ08_16595 [msmX] (relation type not given)
  Betaine/Choline/L-Proline is linked to the complex of proV/choV/KHQ08_11365 [proV] + choW/KHQ08_09170 [proW]/KHQ08_11360 [proW] + KHQ08_09165 [proX]/KHQ08_11355 [proX]/KHQ08_12395 [proX] (relation type not given)
  Galactose oligosaccharide/Cyclomaltodextrin/Maltodextrin is linked to ugpC/KHQ08_10175 [msmX]/KHQ08_16595 [msmX] (relation type not given)
  L-Valine/L-Leucine/L-Isoleucine is linked to the complex of KHQ08_01255 [livF]/KHQ08_05305 [livF]/KHQ08_15280 [livF] + KHQ08_01250 [livG]/KHQ08_05300 [livG]/KHQ08_15285 [livG] + livM/KHQ08_01245 [livM]/KHQ08_05295 [livM] + KHQ08_01240 [livH]/KHQ08_05290 [livH]/KHQ08_15295 [livH] + KHQ08_01235 [livK] group (KHQ08_01235 [livK], KHQ08_05285 [livK], KHQ08_10005 [livK], KHQ08_11330 [livK], KHQ08_15265 [livK], KHQ08_15270 [livK]) (relation type not given)
  Melibiose/Raffinose/Isomaltotriose is linked to the complex of ugpC/KHQ08_10175 [msmX]/KHQ08_16595 [msmX] + KHQ08_09885 [msmG] + KHQ08_09890 [msmF] + KHQ08_09895 [msmE] (relation type not given)
  Mannitol/D-Sorbitol is linked to ugpC/KHQ08_10175 [msmX]/KHQ08_16595 [msmX] (relation type not given)
  D-Methionine is linked to the complex of KHQ08_13640 [metN] + KHQ08_13645 [metI] + KHQ08_13635 [metQ] (relation type not given)
  Sucrose/Maltose/alpha,alpha-Trehalose is linked to ugpC/KHQ08_10175 [msmX]/KHQ08_16595 [msmX] (relation type not given)
  Aldotetraouronic acid is linked to the complex of KHQ08_00230 [lplC] + KHQ08_00235 [lplB] + KHQ08_00225 [lplA] (relation type not given)
  Oligopeptide is linked to the complex of KHQ08_00515 [oppF] + KHQ08_00520 [oppC] + KHQ08_00525 [oppB] + KHQ08_00530 [oppA]/KHQ08_06355 [oppA] (relation type not given)
  Dipeptide/Heme/5-Aminolevulinate is linked to the complex of KHQ08_12410 [dppF] + KHQ08_12415 [dppD] + KHQ08_12420 [dppC] + KHQ08_12425 [dppB] + KHQ08_03855 [dppA]/KHQ08_12430 [dppA] (relation type not given)
  alpha,alpha-Trehalose/Maltose is linked to ugpC (relation type not given)
  Glutathione is linked to the complex of KHQ08_01520 [gsiA]/KHQ08_03890 [gsiA]/KHQ08_04045 [gsiA] + KHQ08_03875 [gsiD] + gsiC + KHQ08_03885 [gsiB] (relation type not given)
  Cellobiose is linked to ugpC/KHQ08_10175 [msmX]/KHQ08_16595 [msmX] (relation type not given)
  alpha-1,5-L-Arabinobiose/alpha-1,5-L-Arabinotriose/alpha-1,5-L-Arabinotetraose is linked to ugpC/KHQ08_10175 [msmX]/KHQ08_16595 [msmX] (relation type not given)
  Chitobiose is linked to ugpC/KHQ08_10175 [msmX]/KHQ08_16595 [msmX] (relation type not given)
  Phospholipid is linked to the complex of KHQ08_07940 [mlaF] + KHQ08_07935 [mlaE] + KHQ08_07945 [mlaD] (relation type not given)
  Coelichelin/Fe-enterobactin is linked to the complex of KHQ08_04485 [fepD] + KHQ08_04475 [fepC] (relation type not given)
  D-Glucose/D-Mannose is linked to the complex of ugpC/KHQ08_10175 [msmX]/KHQ08_16595 [msmX] + KHQ08_10180 [gtsC] + KHQ08_10185 [gtsB] + KHQ08_10190 [gtsA] (relation type not given)
  Adenosine/Inosine/Uridine is linked to the complex of KHQ08_08810 [bmpA]/KHQ08_14050 [bmpA] + KHQ08_08805 [nupC]/KHQ08_14025 [nupC] + KHQ08_08795 [nupA]/KHQ08_14040 [nupA] + KHQ08_08800 [nupB]/KHQ08_14030 [nupB] (relation type not given)
  Zinc cation is linked to the complex of KHQ08_13075 [znuC] + KHQ08_13080 [znuB] + KHQ08_13070 [znuA] (relation type not given)
  Fe2+/Manganese is linked to the complex of KHQ08_16575 [sitB] + KHQ08_16565 [sitD] + KHQ08_16570 [sitC] + KHQ08_16580 [sitA] (relation type not given)
  L-Arabinose is linked to the complex of araG + araH + KHQ08_14325 [araF] (relation type not given)
  AI-2/D-Ribose/D-Xylose is linked to the complex of KHQ08_05265 [rbsA] + KHQ08_05270 [rbsC] + KHQ08_05275 [rbsB] (relation type not given)
  Biotin is linked to KHQ08_14970 [bioY] (relation type not given)
  D-Fructose is linked to the complex of KHQ08_02250 [frcA] + KHQ08_02245 [frcC] + KHQ08_02240 [frcB] (relation type not given)
  Biotin is linked to KHQ08_14970 [bioY] (relation type not given)
  sn-Glycerol 3-phosphate is linked to the complex of KHQ08_01820 [ugpC]/KHQ08_05870 [ugpC] + ugpE + ugpA/KHQ08_05860 [ugpA] + ugpB/KHQ08_05855 [ugpB] (relation type not given)

## Genes
  KHQ08_01250: ABC transporter ATP-binding protein [K01995]
  KHQ08_05300: ABC transporter ATP-binding protein [K01995]
  KHQ08_15285: ATP-binding cassette domain-containing protein [K01995]
  KHQ08_01255: ABC transporter ATP-binding protein [K01996]
  KHQ08_05305: ABC transporter ATP-binding protein [K01996]
  KHQ08_15280: ABC transporter ATP-binding protein [K01996]
  KHQ08_01240: branched-chain amino acid ABC transporter permease [K01997]
  KHQ08_05290: branched-chain amino acid ABC transporter permease [K01997]
  KHQ08_15295: branched-chain amino acid ABC transporter permease [K01997]
  KHQ08_01245: branched-chain amino acid ABC transporter permease [K01998]
  KHQ08_05295: branched-chain amino acid ABC transporter permease [K01998]
  livM (KHQ08_15290): high-affinity branched-chain amino acid ABC transporter permease LivM [K01998]
  KHQ08_01235: ABC transporter substrate-binding protein [K01999]
  KHQ08_05285: ABC transporter substrate-binding protein [K01999]
  KHQ08_10005: branched-chain amino acid ABC transporter substrate-binding protein [K01999]
  KHQ08_11330: ABC transporter substrate-binding protein [K01999]
  KHQ08_15265: branched-chain amino acid ABC transporter substrate-binding protein [K01999]
  KHQ08_15270: branched-chain amino acid ABC transporter substrate-binding protein [K01999]
  proV (KHQ08_09175): glycine betaine/L-proline ABC transporter ATP-binding protein ProV [K02000; EC 7.6.2.9]
  KHQ08_11365: glycine betaine/L-proline ABC transporter ATP-binding protein [K02000; EC 7.6.2.9]
  choV (KHQ08_12405): choline ABC transporter ATP-binding protein [K02000; EC 7.6.2.9]
  KHQ08_09170: proline/glycine betaine ABC transporter permease [K02001]
  KHQ08_11360: proline/glycine betaine ABC transporter permease [K02001]
  choW (KHQ08_12400): choline ABC transporter permease subunit [K02001]
  KHQ08_09165: glycine betaine ABC transporter substrate-binding protein [K02002]
  KHQ08_11355: ABC transporter substrate-binding protein [K02002]
  KHQ08_12395: choline ABC transporter substrate-binding protein [K02002]
  KHQ08_01330: ABC transporter ATP-binding protein [K02010; EC 7.2.2.7]
  KHQ08_05830: ATP-binding cassette domain-containing protein [K02010; EC 7.2.2.7]
  KHQ08_12715: ABC transporter ATP-binding protein [K02010; EC 7.2.2.7]
  KHQ08_12880: putative 2-aminoethylphosphonate ABC transporter ATP-binding protein [K02010; EC 7.2.2.7]
  KHQ08_15895: ABC transporter ATP-binding protein [K02010; EC 7.2.2.7]
  KHQ08_01325: iron ABC transporter permease [K02011]
  KHQ08_05835: ABC transporter permease subunit [K02011]
  KHQ08_12720: iron ABC transporter permease [K02011]
  KHQ08_12875: putative 2-aminoethylphosphonate ABC transporter permease subunit [K02011]
  KHQ08_15905: iron ABC transporter permease [K02011]
  KHQ08_01025: ABC transporter substrate-binding protein [K02012]
  KHQ08_01305: extracellular solute-binding protein [K02012]
  KHQ08_01320: extracellular solute-binding protein [K02012]
  KHQ08_03130: ABC transporter substrate-binding protein [K02012]
  KHQ08_05825: ABC transporter substrate-binding protein [K02012]
  KHQ08_12725: ABC transporter substrate-binding protein [K02012]
  KHQ08_12885: putative 2-aminoethylphosphonate ABC transporter substrate-binding protein [K02012]
  KHQ08_15900: Fe(3+) ABC transporter substrate-binding protein [K02012]
  modC (KHQ08_13155): molybdenum ABC transporter ATP-binding protein [K02017; EC 7.3.2.5]
  modB (KHQ08_13160): molybdate ABC transporter permease subunit [K02018]
  modA (KHQ08_13165): molybdate ABC transporter substrate-binding protein [K02020]
  KHQ08_17540: phosphate ABC transporter ATP-binding protein [K02036; EC 7.3.2.1]
  pstC (KHQ08_17530): phosphate ABC transporter permease subunit PstC [K02037]
  pstA (KHQ08_17535): phosphate ABC transporter permease PstA [K02038]
  KHQ08_17525: substrate-binding domain-containing protein [K02040]
  phnC (KHQ08_03270): phosphonate ABC transporter ATP-binding protein [K02041; EC 7.3.2.2]
  phnE (KHQ08_03280): phosphonate ABC transporter, permease protein PhnE [K02042]
  phnE (KHQ08_03285): phosphonate ABC transporter, permease protein PhnE [K02042]
  phnD (KHQ08_03275): phosphonate ABC transporter substrate-binding protein [K02044]
  KHQ08_02425: sulfate/molybdate ABC transporter ATP-binding protein [K02045; EC 7.3.2.3]
  cysT (KHQ08_02415): sulfate ABC transporter permease subunit CysT [K02046]
  cysT (KHQ08_11445): sulfate ABC transporter permease subunit CysT [K02046]
  cysW (KHQ08_02420): sulfate ABC transporter permease subunit CysW [K02047]
  cysW (KHQ08_11440): sulfate ABC transporter permease subunit CysW [K02047]
  cysP (KHQ08_11450): thiosulfate ABC transporter substrate-binding protein CysP [K02048]
  KHQ08_15105: ATP-binding cassette domain-containing protein [K02062; EC 7.6.2.15]
  thiB (KHQ08_15115): thiamine ABC transporter substrate binding subunit [K02064]
  KHQ08_07940: ABC transporter ATP-binding protein [K02065]
  KHQ08_07935: ABC transporter permease [K02066]
  KHQ08_07945: MCE family protein [K02067]
  KHQ08_13640: methionine ABC transporter ATP-binding protein [K02071]
  KHQ08_13645: ABC transporter permease [K02072]
  KHQ08_13635: MetQ/NlpA family ABC transporter substrate-binding protein [K02073]
  ccmA (KHQ08_02360): heme ABC exporter ATP-binding protein CcmA [K02193; EC 7.6.2.5]
  ccmB (KHQ08_02365): heme exporter protein CcmB [K02194]
  KHQ08_02370: heme ABC transporter permease [K02195]
  ccmD (KHQ08_02375): heme exporter protein CcmD [K02196]
  KHQ08_09285: amino acid ABC transporter substrate-binding protein [K02424]
  KHQ08_03865: ABC transporter ATP-binding protein/permease [K02471]
  KHQ08_14970: biotin transporter BioY [K03523]
  KHQ08_01035: MacB family efflux pump subunit [K05685; EC 7.6.2.-]
  ugpB (KHQ08_01805): sn-glycerol-3-phosphate ABC transporter substrate-binding protein UgpB [K05813]
  KHQ08_05855: extracellular solute-binding protein [K05813]
  ugpA (KHQ08_01810): sn-glycerol-3-phosphate ABC transporter permease UgpA [K05814]
  KHQ08_05860: sugar ABC transporter permease [K05814]
  ugpE (KHQ08_01815): sn-glycerol-3-phosphate ABC transporter permease UgpE [K05815]
  ugpE (KHQ08_05865): sn-glycerol-3-phosphate ABC transporter permease UgpE [K05815]
  KHQ08_01820: sn-glycerol-3-phosphate import ATP-binding protein UgpC [K05816; EC 7.6.2.10]
  KHQ08_05870: sn-glycerol-3-phosphate import ATP-binding protein UgpC [K05816; EC 7.6.2.10]
  lptB (KHQ08_02680): LPS export ABC transporter ATP-binding protein [K06861; EC 7.5.2.5]
  lptF (KHQ08_06680): LPS export ABC transporter permease LptF [K07091]
  KHQ08_08810: BMP family ABC transporter substrate-binding protein [K07335]
  KHQ08_14050: BMP family ABC transporter substrate-binding protein [K07335]
  KHQ08_17975: ABC transporter permease [K09690]
  KHQ08_17970: ABC transporter ATP-binding protein [K09691; EC 7.5.2.14]
  KHQ08_07785: lipoprotein-releasing ABC transporter permease subunit [K09808]
  KHQ08_07790: ABC transporter ATP-binding protein [K09810; EC 7.6.2.-]
  KHQ08_16660: ABC transporter permease [K09811]
  ftsE (KHQ08_16655): cell division ATP-binding protein FtsE [K09812]
  KHQ08_13070: zinc ABC transporter substrate-binding protein [K09815]
  KHQ08_13080: metal ABC transporter permease [K09816]
  KHQ08_13075: metal ABC transporter ATP-binding protein [K09817; EC 7.2.2.20]
  KHQ08_07215: amino acid ABC transporter substrate-binding protein [K09969]
  KHQ08_07220: amino acid ABC transporter permease [K09970]
  KHQ08_07225: amino acid ABC transporter permease [K09971]
  KHQ08_07230: amino acid ABC transporter ATP-binding protein [K09972; EC 7.4.2.1]
  KHQ08_09280: amino acid ABC transporter permease [K10009]
  KHQ08_09275: amino acid ABC transporter ATP-binding protein [K10010; EC 7.4.2.1]
  KHQ08_03825: transporter substrate-binding domain-containing protein [K10018]
  KHQ08_03835: ABC transporter permease [K10019]
  KHQ08_03840: ABC transporter permease subunit [K10020]
  KHQ08_03830: ATP-binding cassette domain-containing protein [K10021; EC 7.4.2.1]
  ugpC (KHQ08_09875): sn-glycerol-3-phosphate ABC transporter ATP-binding protein UgpC [K10111; EC 7.5.2.-]
  ugpC (KHQ08_00215): sn-glycerol-3-phosphate ABC transporter ATP-binding protein UgpC [K10112; EC 7.5.2.-]
  KHQ08_10175: ABC transporter ATP-binding protein [K10112; EC 7.5.2.-]
  ugpC (KHQ08_14275): sn-glycerol-3-phosphate ABC transporter ATP-binding protein UgpC [K10112; EC 7.5.2.-]
  KHQ08_16595: ABC transporter ATP-binding protein [K10112; EC 7.5.2.-]
  KHQ08_09895: carbohydrate ABC transporter substrate-binding protein [K10117]
  KHQ08_09890: sugar ABC transporter permease [K10118]
  KHQ08_09885: carbohydrate ABC transporter permease [K10119]
  KHQ08_05275: substrate-binding domain-containing protein [K10439]
  KHQ08_05270: ABC transporter permease [K10440]
  KHQ08_05265: sugar ABC transporter ATP-binding protein [K10441; EC 7.5.2.7]
  KHQ08_14325: arabinose ABC transporter substrate-binding protein [K10537]
  araH (KHQ08_14315): L-arabinose ABC transporter permease AraH [K10538]
  araG (KHQ08_14320): L-arabinose ABC transporter ATP-binding protein AraG [K10539; EC 7.5.2.12]
  KHQ08_02240: substrate-binding domain-containing protein [K10552]
  KHQ08_02245: ABC transporter permease [K10553]
  KHQ08_02250: sugar ABC transporter ATP-binding protein [K10554]
  KHQ08_00515: ABC transporter ATP-binding protein [K10823]
  KHQ08_01385: extracellular solute-binding protein [K11069]
  KHQ08_03960: extracellular solute-binding protein [K11069]
  KHQ08_01400: ABC transporter permease [K11070]
  KHQ08_03970: ABC transporter permease [K11070]
  KHQ08_01395: ABC transporter permease [K11071]
  KHQ08_03965: ABC transporter permease [K11071]
  KHQ08_01390: ABC transporter ATP-binding protein [K11072; EC 7.6.2.11]
  KHQ08_03975: ABC transporter ATP-binding protein [K11072; EC 7.6.2.11]
  KHQ08_04975: polyamine ABC transporter substrate-binding protein [K11073]
  KHQ08_04990: ABC transporter permease [K11074]
  KHQ08_04985: ABC transporter permease subunit [K11075]
  KHQ08_04980: ABC transporter ATP-binding protein [K11076; EC 7.6.2.16]
  KHQ08_13935: ABC transporter ATP-binding protein [K11085; EC 7.5.2.6]
  KHQ08_16580: metal ABC transporter substrate-binding protein [K11604]
  KHQ08_16570: metal ABC transporter permease [K11605]
  KHQ08_16565: metal ABC transporter permease [K11606]
  KHQ08_16575: manganese/iron ABC transporter ATP-binding protein [K11607]
  lptG (KHQ08_06675): LPS export ABC transporter permease LptG [K11720]
  KHQ08_03855: ABC transporter substrate-binding protein [K12368]
  KHQ08_12430: ABC transporter substrate-binding protein [K12368]
  KHQ08_12425: ABC transporter permease subunit [K12369]
  KHQ08_12420: ABC transporter permease subunit [K12370]
  KHQ08_12415: ABC transporter ATP-binding protein [K12371]
  KHQ08_12410: dipeptide ABC transporter ATP-binding protein [K12372]
  KHQ08_03885: glutathione ABC transporter substrate-binding protein [K13889]
  gsiC (KHQ08_03880): glutathione ABC transporter permease GsiC [K13890]
  KHQ08_03875: ABC transporter permease subunit [K13891]
  KHQ08_01520: ABC transporter ATP-binding protein [K13892]
  KHQ08_03890: dipeptide ABC transporter ATP-binding protein [K13892]
  KHQ08_04045: ABC transporter ATP-binding protein [K13892]
  KHQ08_02035: ABC transporter substrate-binding protein [K13893]
  KHQ08_02040: ABC transporter substrate-binding protein [K13893]
  KHQ08_02030: microcin C ABC transporter permease YejB [K13894]
  KHQ08_02025: ABC transporter permease [K13895]
  KHQ08_02020: ABC transporter ATP-binding protein [K13896]
  KHQ08_03800: ABC transporter substrate-binding protein [K15553]
  KHQ08_00530: peptide ABC transporter substrate-binding protein [K15580]
  KHQ08_06355: peptide ABC transporter substrate-binding protein [K15580]
  KHQ08_00525: ABC transporter permease subunit [K15581]
  KHQ08_00520: ABC transporter permease subunit [K15582]
  cydC (KHQ08_00025): thiol reductant ABC exporter subunit CydC [K16012]
  cydD (KHQ08_00030): thiol reductant ABC exporter subunit CydD [K16013]
  KHQ08_10190: carbohydrate ABC transporter substrate-binding protein [K17315]
  KHQ08_10185: sugar ABC transporter permease [K17316]
  KHQ08_10180: carbohydrate ABC transporter permease [K17317]
  KHQ08_00225: extracellular solute-binding protein [K17318]
  KHQ08_00235: sugar ABC transporter permease [K17319]
  KHQ08_00230: carbohydrate ABC transporter permease [K17320]
  KHQ08_12300: ABC transporter ATP-binding protein [K18893]
  KHQ08_12305: ABC transporter ATP-binding protein [K18893]
  KHQ08_13400: ABC transporter ATP-binding protein [K19340]
  KHQ08_13405: ABC transporter permease [K19341]
  KHQ08_02410: sulfate ABC transporter substrate-binding protein [K23163]
  KHQ08_04485: iron chelate uptake ABC transporter family permease subunit [K23186]
  KHQ08_04475: ATP-binding cassette domain-containing protein [K23188; EC 7.2.2.17, 7.2.2.-]
  KHQ08_08800: ABC transporter permease [K23535]
  KHQ08_14030: ABC transporter permease [K23535]
  KHQ08_08805: ABC transporter permease [K23536]
  KHQ08_14025: ABC transporter permease [K23536]
  KHQ08_08795: ABC transporter ATP-binding protein [K23537]
  KHQ08_14040: ABC transporter ATP-binding protein [K23537]
  KHQ08_06535: ABC transporter ATP-binding protein/permease [K24821]

Name of this pathway: ABC transporters - Pseudochrobactrum algeriensis
KEGG pathway pscq02010
Class: Environmental Information Processing > Membrane transport
